DTTP biosynthesis in Paenibacillus tianmuensis

Class: Pyrimidine metabolism. Proteins placed by automatic annotation (unreviewed entries).

Member: thymidylate synthase (EC 2.1.1.45). Genes: thyA (SAMN04487970_1007121, A0A1G4QJ43)
  dUMP + (6R)-5,10-methylene-5,6,7,8-tetrahydrofolate = 7,8-dihydrofolate + dTMP [RHEA:12104]
